# External stimuli response > pathogen > effector-triggered immunity (ETI) network > TNL-mediated effector-triggered immunity > regulatory protein (ADR)

Organism: Quercus lobata
Source: MapMan bin assignment (PLAZA 5.0)

Genes assigned to this bin (1):
- LOC115974240 (probable disease resistance protein At4g33300)

Identifier: 26.9.2.1.2
Parent bin: External stimuli response > pathogen > effector-triggered immunity (ETI) network > TNL-mediated effector-triggered immunity
